LPS lipid A biosynthesis in Martelella alba

Class: Bacterial outer membrane biogenesis. Proteins placed by automatic annotation (unreviewed entries).

Member: UDP-N-acetylglucosamine diphosphorylase (EC 2.7.7.23); glucosamine-1-phosphate N-acetyltransferase (EC 2.3.1.157). Genes: glmU (FJU08_01155, A0A506UIW1)
  N-acetyl-alpha-D-glucosamine 1-phosphate + UTP + H(+) = UDP-N-acetyl-alpha-D-glucosamine + diphosphate [RHEA:13509]
  alpha-D-glucosamine 1-phosphate + acetyl-CoA = N-acetyl-alpha-D-glucosamine 1-phosphate + CoA + H(+) [RHEA:13725]
Member: UDP-3-O-(3-hydroxymyristoyl)glucosamine N-acyltransferase (EC 2.3.1.191). Genes: lpxD (FJU08_00220, A0A506UI76)
  a UDP-3-O-[(3R)-3-hydroxyacyl]-alpha-D-glucosamine + a (3R)-hydroxyacyl-[ACP] = a UDP-2-N,3-O-bis[(3R)-3-hydroxyacyl]-alpha-D-glucosamine + holo-[ACP] + H(+) [RHEA:53836]
